One subsystem of Flavobacterium_sp__S1_bc01__testmultiplegenomes_RAST_fbamodel_SEED_model (TheMEMOLab/SalmonMicrobialGenomeAtlas_SMGA), a genome-scale metabolic model of Flavobacterium sp. S1: 17 reactions and 21 genes.
The model file names no subsystems; reactions are grouped by the subsystem or pathway that their identifiers have in BiGG, VMH, KEGG or MetaCyc, so a group may be only a fragment of its pathway.

1. carbamoyl-phosphate:N2-succinyl-L-ornithine carbamoyltransferase, EC 2.1.3.11
   H+ + Carbamoylphosphate + N2-Succinyl-L-ornithine => Phosphate + N-Succinyl-L-citrulline  (cytosol_0)
   Genes: Flavobacterium_sp._S1_bc01__testmultiplegenomes.RAST.CDS.3533

2. 4-Guanidinobutanamide amidohydrolase, EC 3.5.1.4
   H2O + 4-Guanidinobutanamide => NH3 + 4-Guanidinobutanoate  (cytosol_0)
   Genes: Flavobacterium_sp._S1_bc01__testmultiplegenomes.RAST.CDS.1732 or Flavobacterium_sp._S1_bc01__testmultiplegenomes.RAST.CDS.13

3. L arginine carboxy lyase agmatine forming, EC 4.1.1.19
   L-Arginine + H+ => CO2 + Agmatine  (cytosol_0)
   Genes: Flavobacterium_sp._S1_bc01__testmultiplegenomes.RAST.CDS.3389

4. Agmatine iminohydrolase, EC 3.5.3.12
   H2O + Agmatine => NH3 + N-Carbamoylputrescine  (cytosol_0)
   Genes: Flavobacterium_sp._S1_bc01__testmultiplegenomes.RAST.CDS.15

5. N-Carbamoylputrescine amidohydrolase, EC 3.5.1.53
   H2O + 2 H+ + N-Carbamoylputrescine => CO2 + NH3 + Putrescine  (cytosol_0)
   Genes: Flavobacterium_sp._S1_bc01__testmultiplegenomes.RAST.CDS.13

6. L-Arginine amidinohydrolase, EC 3.5.3.1
   H2O + L-Arginine => Ornithine + Urea  (cytosol_0)
   Genes: Flavobacterium_sp._S1_bc01__testmultiplegenomes.RAST.CDS.254

7. L-Ornithine:2-oxo-acid aminotransferase, EC 2.6.1.13
   2-Oxoglutarate + Ornithine <=> L-Glutamate + L-Glutamate5-semialdehyde  (cytosol_0)
   Genes: Flavobacterium_sp._S1_bc01__testmultiplegenomes.RAST.CDS.255

8. ATP:L-glutamate 5-phosphotransferase, EC 2.7.2.11
   ATP + L-Glutamate => ADP + L-Glutamyl 5-phosphate  (cytosol_0)
   Genes: Flavobacterium_sp._S1_bc01__testmultiplegenomes.RAST.CDS.3532

9. L glutamate 5 semialdehyde NADP plus 5 oxidoreductase phosphorylating, EC 1.2.1.41
   NADPH + H+ + L-Glutamyl 5-phosphate => NADP + Phosphate + L-Glutamate5-semialdehyde  (cytosol_0)
   Genes: Flavobacterium_sp._S1_bc01__testmultiplegenomes.RAST.CDS.3531

10. L-glutamate 5-semialdehyde dehydratase (spontaneous)
   L-Glutamate5-semialdehyde => H2O + H+ + 1-Pyrroline-5-carboxylate  (cytosol_0)
   Genes: unknown gene

11. L-Proline:NADP+ 5-oxidoreductase, EC 1.5.1.2
   NADP + L-Proline <=> NADPH + 2 H+ + 1-Pyrroline-5-carboxylate  (cytosol_0)
   Genes: Flavobacterium_sp._S1_bc01__testmultiplegenomes.RAST.CDS.1317

12. L-Proline:NAD+ 5-oxidoreductase, EC 1.5.1.2
   NAD + L-Proline <=> NADH + 2 H+ + 1-Pyrroline-5-carboxylate  (cytosol_0)
   Genes: Flavobacterium_sp._S1_bc01__testmultiplegenomes.RAST.CDS.1317

13. L-Glutamate 5-semialdehyde:NAD+ oxidoreductase, EC 1.2.1.88, 1.5.1.12
   H2O + NAD + L-Glutamate5-semialdehyde => NADH + L-Glutamate + 2 H+  (cytosol_0)
   Genes: Flavobacterium_sp._S1_bc01__testmultiplegenomes.RAST.CDS.2038

14. Acetyl-CoA:L-glutamate N-acetyltransferase, EC 2.3.1.1
   Acetyl-CoA + L-Glutamate => CoA + H+ + N-Acetyl-L-glutamate  (cytosol_0)
   Genes: Flavobacterium_sp._S1_bc01__testmultiplegenomes.RAST.CDS.18 or Flavobacterium_sp._S1_bc01__testmultiplegenomes.RAST.CDS.428 or Flavobacterium_sp._S1_bc01__testmultiplegenomes.RAST.CDS.3374 or Flavobacterium_sp._S1_bc01__testmultiplegenomes.RAST.CDS.3256 or Flavobacterium_sp._S1_bc01__testmultiplegenomes.RAST.CDS.3457 or Flavobacterium_sp._S1_bc01__testmultiplegenomes.RAST.CDS.52 or Flavobacterium_sp._S1_bc01__testmultiplegenomes.RAST.CDS.2678

15. 4-Aminobutyraldehyde:NAD+ oxidoreductase, EC 1.2.1.3
   H2O + NADP + 4-Aminobutanal => NADPH + 2 H+ + GABA  (cytosol_0)
   Genes: Flavobacterium_sp._S1_bc01__testmultiplegenomes.RAST.CDS.2976 or Flavobacterium_sp._S1_bc01__testmultiplegenomes.RAST.CDS.3237

16. 4-aminobutanal:NAD+ 1-oxidoreductase, EC 1.2.1.-, 1.2.1.19, 1.2.1.3
   H2O + NAD + 4-Aminobutanal => NADH + 2 H+ + GABA  (cytosol_0)
   Genes: Flavobacterium_sp._S1_bc01__testmultiplegenomes.RAST.CDS.3237 or Flavobacterium_sp._S1_bc01__testmultiplegenomes.RAST.CDS.2976

17. N acetyl L glutamate 5 semialdehyde NADP plus 5 oxidoreductase phosphrylating, EC 1.2.1.38
   NADPH + H+ + n-acetylglutamyl-phosphate => NADP + Phosphate + 2-Acetamido-5-oxopentanoate  (cytosol_0)
   Genes: Flavobacterium_sp._S1_bc01__testmultiplegenomes.RAST.CDS.3529

Genes: Flavobacterium_sp._S1_bc01__testmultiplegenomes.RAST.CDS.3532, Flavobacterium_sp._S1_bc01__testmultiplegenomes.RAST.CDS.18, Flavobacterium_sp._S1_bc01__testmultiplegenomes.RAST.CDS.428, Flavobacterium_sp._S1_bc01__testmultiplegenomes.RAST.CDS.3374, Flavobacterium_sp._S1_bc01__testmultiplegenomes.RAST.CDS.3256, Flavobacterium_sp._S1_bc01__testmultiplegenomes.RAST.CDS.3457, Flavobacterium_sp._S1_bc01__testmultiplegenomes.RAST.CDS.52, Flavobacterium_sp._S1_bc01__testmultiplegenomes.RAST.CDS.2678, Flavobacterium_sp._S1_bc01__testmultiplegenomes.RAST.CDS.3533, Flavobacterium_sp._S1_bc01__testmultiplegenomes.RAST.CDS.1732, Flavobacterium_sp._S1_bc01__testmultiplegenomes.RAST.CDS.13, Flavobacterium_sp._S1_bc01__testmultiplegenomes.RAST.CDS.3389, Flavobacterium_sp._S1_bc01__testmultiplegenomes.RAST.CDS.254, Flavobacterium_sp._S1_bc01__testmultiplegenomes.RAST.CDS.1317, Flavobacterium_sp._S1_bc01__testmultiplegenomes.RAST.CDS.2976, Flavobacterium_sp._S1_bc01__testmultiplegenomes.RAST.CDS.3237, Flavobacterium_sp._S1_bc01__testmultiplegenomes.RAST.CDS.3531, Flavobacterium_sp._S1_bc01__testmultiplegenomes.RAST.CDS.255, Flavobacterium_sp._S1_bc01__testmultiplegenomes.RAST.CDS.3529, Flavobacterium_sp._S1_bc01__testmultiplegenomes.RAST.CDS.2038, Flavobacterium_sp._S1_bc01__testmultiplegenomes.RAST.CDS.15

Subsystem: Arginine and proline metabolism